# Ubiquitin mediated proteolysis - Dromaius novaehollandiae (emu)
KEGG pathway dne04120
Organism: Dromaius novaehollandiae (emu) (Eukaryotes > Animals > Birds > Palaeognathae)
Projected from a reference pathway through KEGG orthologs, so not all of it need apply to this organism.
Class: Genetic Information Processing > Folding, sorting and degradation

Protein ubiquitination plays an important role in eukaryotic cellular processes. It mainly functions as a signal for 26S proteasome dependent protein degradation. The addition of ubiquitin to proteins being degraded is performed by a reaction cascade consisting of three enzymes, named E1 (ubiquitin activating enzyme), E2 (ubiquitin conjugating enzyme), and E3 (ubiquitin ligase). Each E3 has specificity to its substrate, or proteins to be targeted by ubiquitination. Many E3s are discovered in eukaryotes and they are classified into four types: HECT type, U-box type, single RING-finger type, and multi-subunit RING-finger type. Multi-subunit RING-finger E3s are exemplified by cullin-Rbx E3s and APC/C. They consist of a RING-finger-containing subunit (RBX1 or RBX2) that functions to bind E2s, a scaffold-like cullin molecule, adaptor proteins, and a target recognizing subunit that binds substrates.

Genes
112982200: ubiquitin-conjugating enzyme E2 R2 [K02207; EC 2.3.2.23]
CDC34 (112988061): ubiquitin-conjugating enzyme E2 R1 [K02207; EC 2.3.2.23]
UBA52 (112994903): ubiquitin-large subunit ribosomal protein L40e [K02927]
RPS27A (112987905): ubiquitin-small subunit ribosomal protein S27Ae [K02977]
SKP1 (112994062): S-phase kinase-associated protein 1 [K03094]
TRAF6 (112981786): TNF receptor-associated factor 6-like [K03175; EC 2.3.2.27]
112983104: TNF receptor-associated factor 6-like [K03175; EC 2.3.2.27]
CUL1 (112997514): cullin 1 [K03347]
ANAPC1 (112989351): anaphase-promoting complex subunit 1 [K03348]
ANAPC2 (112991353): anaphase-promoting complex subunit 2 [K03349]
CDC27 (112982777): cell division cycle protein 27 homolog [K03350]
ANAPC4 (112995467): anaphase-promoting complex subunit 4 [K03351]
ANAPC5 (112991850): anaphase-promoting complex subunit 5 [K03352]
CDC16 (112981378): cell division cycle protein 16 homolog isoform X1 [K03353]
ANAPC7 (112991750): anaphase-promoting complex subunit 7 [K03354]
CDC23 (112994067): anaphase-promoting complex subunit 8 [K03355]
ANAPC10 (112986750): anaphase-promoting complex subunit 10 [K03357]
ANAPC11 (112990984): anaphase-promoting complex subunit 11 [K03358]
CDC26 (112991365): anaphase-promoting complex subunit 12 [K03359]
FBXW11 (112981802): F-box and WD-40 domain protein 1/11 [K03362]
BTRC (112984776): F-box and WD-40 domain protein 1/11 [K03362]
CDC20 (112981257): cell division cycle 20, cofactor of APC complex [K03363]
FZR1 (112986228): cell division cycle 20-like protein 1, cofactor of APC complex [K03364]
RBX1 (112984067): E3 ubiquitin-protein ligase RBX1 [K03868; EC 2.3.2.32]
CUL3 (112988848): cullin 3 [K03869]
CUL2 (112984020): cullin 2 [K03870]
VHL (112982921): von Hippel-Lindau disease tumor supressor [K03871]
ELOC (112992230): elongin-C [K03872]
ELOB (112990660): elongin-B [K03873]
SKP2 (112982167): F-box and leucine-rich repeat protein 1 (S-phase kinase-associated protein 2) [K03875]
MAP3K1 (112995770): mitogen-activated protein kinase kinase kinase 1 [K04416; EC 2.7.11.25]
SIAH1 (112984380): E3 ubiquitin-protein ligase SIAH1 [K04506; EC 2.3.2.27]
UBE2L3 (112985590): ubiquitin-conjugating enzyme E2 L3 [K04552; EC 2.3.2.23]
UBE2J2 (112983492): ubiquitin-conjugating enzyme E2 J2 [K04554; EC 2.3.2.23]
UBE2G2 (112988683): ubiquitin-conjugating enzyme E2 G2 isoform X1 [K04555; EC 2.3.2.23]
PRKN (112988992): E3 ubiquitin-protein ligase parkin [K04556; EC 2.3.2.31]
UBE2K (112979482): ubiquitin-conjugating enzyme E2 K isoform X1 [K04649; EC 2.3.2.23]
SMURF1 (112980393): E3 ubiquitin-protein ligase SMURF1 isoform X1 [K04678; EC 2.3.2.26]
SMURF2 (112982569): E3 ubiquitin-protein ligase SMURF2 [K04678; EC 2.3.2.26]
SOCS1 (112981044): suppressor of cytokine signaling 1 [K04694]
SOCS3 (112991621): suppressor of cytokine signaling 3 [K04696]
PIAS1 (112989519): E3 SUMO-protein ligase PIAS1 [K04706; EC 2.3.2.-]
CBL (112986521): E3 ubiquitin-protein ligase CBL [K04707; EC 2.3.2.27]
XIAP (112997207): E3 ubiquitin-protein ligase XIAP [K04725; EC 2.3.2.27]
WWP2 (112985571): NEDD4-like E3 ubiquitin-protein ligase WWP2 isoform X1 [K05630; EC 2.3.2.26]
ITCH (112992572): E3 ubiquitin-protein ligase Itchy homolog [K05632; EC 2.3.2.26]
WWP1 (112982979): NEDD4-like E3 ubiquitin-protein ligase WWP1 isoform X1 [K05633; EC 2.3.2.26]
MDM2 (112983298): E3 ubiquitin-protein ligase Mdm2 isoform X1 [K06643; EC 2.3.2.27]
UBE2C (112994574): ubiquitin-conjugating enzyme E2 C [K06688; EC 2.3.2.23]
UBE2D2 (112986295): ubiquitin-conjugating enzyme E2 D2 [K06689; EC 2.3.2.23]
UBE2D1 (112986637): ubiquitin-conjugating enzyme E2 D1 isoform X1 [K06689; EC 2.3.2.23]
UBE2D3 (112988438): ubiquitin-conjugating enzyme E2 D3 [K06689; EC 2.3.2.23]
RHOBTB2 (112996666): Rho-related BTB domain-containing protein 1/2 [K07868]
RHOBTB1 (112996940): Rho-related BTB domain-containing protein 1/2 [K07868]
MID1 (112993386): E3 ubiquitin-protein ligase Midline-1 [K08285; EC 2.3.2.27]
STUB1 (112995511): E3 ubiquitin-protein ligase CHIP [K09561; EC 2.3.2.27]
112992639: protein PML-like isoform X1 [K10054; EC 2.3.2.-]
FBXO2 (112980543): F-box protein 2 [K10099]
DDB2 (112979222): DNA damage-binding protein 2 [K10140]
COP1 (112983711): E3 ubiquitin-protein ligase COP1 isoform X1 [K10143; EC 2.3.2.27]
RCHY1 (112995356): RING finger and CHY zinc finger domain-containing protein 1 [K10144; EC 2.3.2.27]
FBXW7 (112985943): F-box/WD repeat-containing protein 7 [K10260]
RRP8 (112993497): ribosomal RNA-processing protein 8 isoform X1 [K10260]
FBXW8 (112994627): F-box and WD-40 domain protein 8 [K10264]
FBXO4 (112993410): F-box protein 4 [K10291]
KLHL13 (112989666): kelch-like protein 9/13 [K10447]
ERCC8 (112995761): DNA excision repair protein ERCC-8 [K10570]
DET1 (112996030): de-etiolated-1 [K10571]
UBE2A (112997201): ubiquitin-conjugating enzyme E2 A [K10573; EC 2.3.2.23]
UBE2B (112994104): ubiquitin-conjugating enzyme E2 B [K10574; EC 2.3.2.23]
UBE2G1 (112987341): ubiquitin-conjugating enzyme E2 G1 isoform X1 [K10575; EC 2.3.2.23]
UBE2H (112994260): ubiquitin-conjugating enzyme E2 H isoform X1 [K10576; EC 2.3.2.23]
UBE2I (112991426): ubiquitin-conjugating enzyme E2 I [K10577]
UBE2J1 (112979329): ubiquitin-conjugating enzyme E2 J1 [K10578; EC 2.3.2.23]
UBE2M (112995956): NEDD8-conjugating enzyme Ubc12 [K10579; EC 2.3.2.34]
UBE2N (112997265): ubiquitin-conjugating enzyme E2 N [K10580; EC 2.3.2.23]
UBE2O (112985333): (E3-independent) E2 ubiquitin-conjugating enzyme [K10581; EC 2.3.2.24]
UBE2QL1 (112987303): ubiquitin-conjugating enzyme E2Q-like protein 1 [K10582; EC 2.3.2.23]
UBE2Q2 (112989207): ubiquitin-conjugating enzyme E2 Q2 [K10582; EC 2.3.2.23]
UBE2Q1 (112995109): ubiquitin-conjugating enzyme E2 Q1 [K10582; EC 2.3.2.23]
UBE2U (112990101): ubiquitin-conjugating enzyme E2 U [K10584; EC 2.3.2.23]
UBE2Z (112987196): ubiquitin-conjugating enzyme E2 Z [K10585; EC 2.3.2.23]
BIRC6 (112997112): baculoviral IAP repeat-containing protein 6 isoform X1 [K10586; EC 2.3.2.23]
UBE3A (112984974): ubiquitin-protein ligase E3A isoform X1 [K10587; EC 2.3.2.26]
UBE3B (112991824): ubiquitin-protein ligase E3B [K10588; EC 2.3.2.26]
UBE3C (112984843): ubiquitin-protein ligase E3C [K10589; EC 2.3.2.26]
TRIP12 (112988940): E3 ubiquitin-protein ligase TRIP12 isoform X1 [K10590; EC 2.3.2.26]
NEDD4 (112991101): E3 ubiquitin-protein ligase NEDD4 isoform X1 [K10591; EC 2.3.2.26]
HUWE1 (112996077): E3 ubiquitin-protein ligase HUWE1 [K10592; EC 2.3.2.26]
UBR5 (112994968): E3 ubiquitin-protein ligase UBR5 isoform X1 [K10593; EC 2.3.2.26]
HERC1 (112991134): probable E3 ubiquitin-protein ligase HERC1 isoform X1 [K10594; EC 2.3.2.26]
HERC2 (112984988): E3 ubiquitin-protein ligase HERC2 isoform X1 [K10595; EC 2.3.2.26]
UBE4A (112991645): ubiquitin conjugation factor E4 A [K10596; EC 2.3.2.27]
UBE4B (112980595): ubiquitin conjugation factor E4 B isoform X1 [K10597; EC 2.3.2.27]
PPIL2 (112985609): RING-type E3 ubiquitin-protein ligase PPIL2 [K10598; EC 5.2.1.8]
PRPF19 (112988641): pre-mRNA-processing factor 19 [K10599; EC 2.3.2.27]
UBOX5 (112996362): RING finger protein 37 [K10600; EC 2.3.2.27]
SYVN1 (112996433): E3 ubiquitin-protein ligase synoviolin [K10601; EC 2.3.2.27]
NHLRC1 (112991132): E3 ubiquitin-protein ligase NHLRC1 [K10602; EC 2.3.2.27]
MGRN1 (112987726): E3 ubiquitin-protein ligase MGRN1 isoform X1 [K10604; EC 2.3.2.27]
BRCA1 (112991230): breast cancer type 1 susceptibility protein isoform X1 [K10605; EC 2.3.2.27]
FANCL (112982704): E3 ubiquitin-protein ligase FANCL isoform X1 [K10606; EC 2.3.2.27]
TRIM32 (112991340): E3 ubiquitin-protein ligase TRIM32 isoform X1 [K10607; EC 2.3.2.27]
TRIM37 (112983945): E3 ubiquitin-protein ligase TRIM37 isoform X1 [K10608; EC 2.3.2.27]
CUL4A (112981392): cullin 4 [K10609]
CUL4B (112997219): cullin 4 [K10609]
DDB1 (112988668): DNA damage-binding protein 1 [K10610]
RNF7 (112984104): RING-box protein 2 [K10611]
CUL5 (112983225): cullin 5 [K10612]
HERC3 (112993884): probable E3 ubiquitin-protein ligase HERC3 isoform X1 [K10614; EC 2.3.2.26]
HERC4 (112986884): probable E3 ubiquitin-protein ligase HERC4 isoform X1 [K10615; EC 2.3.2.26]
SAE1 (112994712): SUMO-activating enzyme subunit 1 [K10684; EC 6.2.1.45]
UBA2 (112987679): SUMO-activating enzyme subunit 2 isoform X1 [K10685; EC 6.2.1.45]
UBA3 (112989616): NEDD8-activating enzyme E1 catalytic subunit isoform X1 [K10686; EC 6.2.1.64]
UBE2F (112996033): NEDD8-conjugating enzyme UBE2F isoform X1 [K10687; EC 2.3.2.34]
UBE2W (112992225): ubiquitin-conjugating enzyme E2 W isoform X1 [K10688; EC 2.3.2.23, 2.3.2.25]
UBA6 (112988235): ubiquitin-like modifier-activating enzyme 6 [K10699; EC 6.2.1.45]
ANAPC13 (112983432): anaphase-promoting complex subunit 13 [K12456]
NEDD4L (112985186): E3 ubiquitin-protein ligase NEDD4-like isoform X1 [K13305; EC 2.3.2.26]
BIRC2 (112988747): baculoviral IAP repeat-containing protein 2 [K16060]
BIRC7 (112979003): baculoviral IAP repeat-containing protein 7 isoform X1 [K16061]
PIAS2 (112994495): E3 SUMO-protein ligase PIAS2 [K16063; EC 2.3.2.-]
PIAS3 (112994408): E3 SUMO-protein ligase PIAS3 [K16064; EC 2.3.2.-]
PIAS4 (112989608): E3 SUMO-protein ligase PIAS4 [K16065; EC 2.3.2.27]
UBE2E1 (112983814): ubiquitin-conjugating enzyme E2 E1 [K20217; EC 2.3.2.23]
112983815: ubiquitin-conjugating enzyme E2 E2 [K20217; EC 2.3.2.23]
UBE2E3 (112989267): ubiquitin-conjugating enzyme E2 E3 [K20217; EC 2.3.2.23]
CBLB (112990518): E3 ubiquitin-protein ligase CBL-B isoform X1 [K22517; EC 2.3.2.27]
ANAPC15 (112993980): anaphase-promoting complex subunit 15 [K25228]
ANAPC16 (112985881): anaphase-promoting complex subunit 16 [K25229]
